Propanoate degradation in Paraburkholderia xenovorans LB400

Class: Organic acid metabolism. Proteins placed by automatic annotation (unreviewed entries).

Member: aconitate hydratase (EC 4.2.1.3); 2-methylcitrate dehydratase (EC 4.2.1.79). Genes: Bxe_B2902 (Q13S46)
  citrate = D-threo-isocitrate [RHEA:10336]
  (2S,3S)-2-methylcitrate = 2-methyl-cis-aconitate + H2O [RHEA:17725]
Member: aconitate hydratase (EC 4.2.1.3); 2-methylisocitrate dehydratase (EC 4.2.1.99). Genes: Bxe_B1533 (Q13NA8)
  citrate = D-threo-isocitrate [RHEA:10336]
  (2S,3R)-3-hydroxybutane-1,2,3-tricarboxylate = 2-methyl-cis-aconitate + H2O [RHEA:17941]
